# Coenzyme metabolism > molybdenum cofactor biosynthesis > molybdopterin biosynthesis > molybdopterin synthase complex

Organism: Ceratophyllum demersum
Source: MapMan bin assignment (PLAZA 5.0)

Coenzyme metabolism > molybdenum cofactor biosynthesis > molybdopterin biosynthesis > molybdopterin synthase complex > catalytic component CNX6 (2):
- CDE04G1472
- CDE06G1918

Coenzyme metabolism > molybdenum cofactor biosynthesis > molybdopterin biosynthesis > molybdopterin synthase complex > sulfur carrier component CNX7 (1):
CDE11G0405

Identifier: 7.1.2.2
Parent bin: Coenzyme metabolism > molybdenum cofactor biosynthesis > molybdopterin biosynthesis
Child terms with annotated genes: Coenzyme metabolism > molybdenum cofactor biosynthesis > molybdopterin biosynthesis > molybdopterin synthase complex > catalytic component CNX6 (2); Coenzyme metabolism > molybdenum cofactor biosynthesis > molybdopterin biosynthesis > molybdopterin synthase complex > sulfur carrier component CNX7 (1)
